Organism: Oropetium thomaeum
Source: PlantRegMap (part 4 of 5)
Method: promoter scan with the factor's binding motif, no further support

Genes with the motif in their promoter, continued:
Oropetium_20150105_22737, Oropetium_20150105_01184, Oropetium_20150105_18848, Oropetium_20150105_25701, Oropetium_20150105_05606, Oropetium_20150105_07990, Oropetium_20150105_09484, Oropetium_20150105_19210, Oropetium_20150105_27409, Oropetium_20150105_28048, Oropetium_20150105_08420, Oropetium_20150105_19796, Oropetium_20150105_22629, Oropetium_20150105_21783, Oropetium_20150105_03866, Oropetium_20150105_24304, Oropetium_20150105_12265, Oropetium_20150105_24502, Oropetium_20150105_19069, Oropetium_20150105_10913, Oropetium_20150105_01596, Oropetium_20150105_01744, Oropetium_20150105_04796, Oropetium_20150105_25658, Oropetium_20150105_16433,
Oropetium_20150105_04244, Oropetium_20150105_18811, Oropetium_20150105_10680, Oropetium_20150105_05187, Oropetium_20150105_12875, Oropetium_20150105_22351, Oropetium_20150105_23970, Oropetium_20150105_18722, Oropetium_20150105_18843, Oropetium_20150105_01498, Oropetium_20150105_08531, Oropetium_20150105_15627, Oropetium_20150105_08034, Oropetium_20150105_23466, Oropetium_20150105_04556, Oropetium_20150105_05136, Oropetium_20150105_05244, Oropetium_20150105_23282, Oropetium_20150105_07843, Oropetium_20150105_15054, Oropetium_20150105_08222, Oropetium_20150105_09749, Oropetium_20150105_11569, Oropetium_20150105_23125, Oropetium_20150105_20628,
Oropetium_20150105_13648, Oropetium_20150105_03448, Oropetium_20150105_01110, Oropetium_20150105_10702, Oropetium_20150105_10129, Oropetium_20150105_21898, Oropetium_20150105_14610, Oropetium_20150105_22210, Oropetium_20150105_11459, Oropetium_20150105_25935, Oropetium_20150105_18174, Oropetium_20150105_08951, Oropetium_20150105_16946, Oropetium_20150105_21238, Oropetium_20150105_05818, Oropetium_20150105_26357, Oropetium_20150105_27115, Oropetium_20150105_05113, Oropetium_20150105_22974, Oropetium_20150105_08104, Oropetium_20150105_26326, Oropetium_20150105_09996, Oropetium_20150105_22444, Oropetium_20150105_10655, Oropetium_20150105_10255,
Oropetium_20150105_07454, Oropetium_20150105_26402, Oropetium_20150105_25977, Oropetium_20150105_00143, Oropetium_20150105_22226, Oropetium_20150105_17090, Oropetium_20150105_13739, Oropetium_20150105_25855, Oropetium_20150105_15921, Oropetium_20150105_15904, Oropetium_20150105_24144, Oropetium_20150105_15621, Oropetium_20150105_08702, Oropetium_20150105_16500, Oropetium_20150105_06594, Oropetium_20150105_28255, Oropetium_20150105_11711, Oropetium_20150105_03240, Oropetium_20150105_13131, Oropetium_20150105_12636, Oropetium_20150105_06878, Oropetium_20150105_04503, Oropetium_20150105_16413, Oropetium_20150105_01117, Oropetium_20150105_20602,
Oropetium_20150105_06662, Oropetium_20150105_22588, Oropetium_20150105_18477, Oropetium_20150105_13127, Oropetium_20150105_25491, Oropetium_20150105_26970, Oropetium_20150105_20098, Oropetium_20150105_03724, Oropetium_20150105_06545, Oropetium_20150105_11527, Oropetium_20150105_21640, Oropetium_20150105_27392, Oropetium_20150105_10208, Oropetium_20150105_07544, Oropetium_20150105_21115, Oropetium_20150105_27012, Oropetium_20150105_03746, Oropetium_20150105_05374, Oropetium_20150105_21548, Oropetium_20150105_00004, Oropetium_20150105_02322, Oropetium_20150105_17053, Oropetium_20150105_03804, Oropetium_20150105_13743, Oropetium_20150105_16726,
Oropetium_20150105_03621, Oropetium_20150105_21323, Oropetium_20150105_08274, Oropetium_20150105_22262, Oropetium_20150105_03484, Oropetium_20150105_11921, Oropetium_20150105_05665, Oropetium_20150105_04388, Oropetium_20150105_24930, Oropetium_20150105_04811, Oropetium_20150105_10338, Oropetium_20150105_16381, Oropetium_20150105_16307, Oropetium_20150105_11262, Oropetium_20150105_06616, Oropetium_20150105_00509, Oropetium_20150105_26783, Oropetium_20150105_14976, Oropetium_20150105_13080, Oropetium_20150105_24344, Oropetium_20150105_03123, Oropetium_20150105_24173, Oropetium_20150105_07192, Oropetium_20150105_05999, Oropetium_20150105_03802,
Oropetium_20150105_11585, Oropetium_20150105_12221, Oropetium_20150105_26379, Oropetium_20150105_16686, Oropetium_20150105_05913, Oropetium_20150105_26921, Oropetium_20150105_26023, Oropetium_20150105_04400, Oropetium_20150105_08348, Oropetium_20150105_09786, Oropetium_20150105_04342, Oropetium_20150105_07016, Oropetium_20150105_00092, Oropetium_20150105_26966, Oropetium_20150105_02213, Oropetium_20150105_01046, Oropetium_20150105_03675, Oropetium_20150105_19580, Oropetium_20150105_07406, Oropetium_20150105_26384, Oropetium_20150105_19026, Oropetium_20150105_21483, Oropetium_20150105_09186, Oropetium_20150105_06579, Oropetium_20150105_26579,
Oropetium_20150105_07518, Oropetium_20150105_11819, Oropetium_20150105_07101, Oropetium_20150105_09796, Oropetium_20150105_13397, Oropetium_20150105_06363, Oropetium_20150105_07491, Oropetium_20150105_08742, Oropetium_20150105_25462, Oropetium_20150105_26403, Oropetium_20150105_16887, Oropetium_20150105_28111, Oropetium_20150105_26722, Oropetium_20150105_04573, Oropetium_20150105_16751, Oropetium_20150105_21510, Oropetium_20150105_04540, Oropetium_20150105_25091, Oropetium_20150105_18948, Oropetium_20150105_08887, Oropetium_20150105_01100, Oropetium_20150105_13690, Oropetium_20150105_22216, Oropetium_20150105_12535, Oropetium_20150105_10133,
Oropetium_20150105_19329, Oropetium_20150105_26738, Oropetium_20150105_01650, Oropetium_20150105_14608, Oropetium_20150105_27635, Oropetium_20150105_25915, Oropetium_20150105_10038, Oropetium_20150105_22365, Oropetium_20150105_05849, Oropetium_20150105_00188, Oropetium_20150105_09728, Oropetium_20150105_20299, Oropetium_20150105_00900, Oropetium_20150105_12575, Oropetium_20150105_20339, Oropetium_20150105_07368, Oropetium_20150105_16424, Oropetium_20150105_00063, Oropetium_20150105_19047, Oropetium_20150105_12137, Oropetium_20150105_23137, Oropetium_20150105_06755, Oropetium_20150105_16866, Oropetium_20150105_06303, Oropetium_20150105_17021,
Oropetium_20150105_10878, Oropetium_20150105_16312, Oropetium_20150105_14699, Oropetium_20150105_04362, Oropetium_20150105_14495, Oropetium_20150105_14606, Oropetium_20150105_02470, Oropetium_20150105_09823, Oropetium_20150105_16109, Oropetium_20150105_02544, Oropetium_20150105_01659, Oropetium_20150105_22116, Oropetium_20150105_22248, Oropetium_20150105_19022, Oropetium_20150105_08282, Oropetium_20150105_07837, Oropetium_20150105_08368, Oropetium_20150105_13653, Oropetium_20150105_15935, Oropetium_20150105_02159, Oropetium_20150105_07521, Oropetium_20150105_24116, Oropetium_20150105_08844, Oropetium_20150105_14504, Oropetium_20150105_19797,
Oropetium_20150105_26575, Oropetium_20150105_09711, Oropetium_20150105_13187, Oropetium_20150105_02562, Oropetium_20150105_00869, Oropetium_20150105_09169, Oropetium_20150105_06648, Oropetium_20150105_12849, Oropetium_20150105_17549, Oropetium_20150105_26828, Oropetium_20150105_02079, Oropetium_20150105_25938, Oropetium_20150105_02473, Oropetium_20150105_03229, Oropetium_20150105_14583, Oropetium_20150105_19928, Oropetium_20150105_17164, Oropetium_20150105_08645, Oropetium_20150105_23675, Oropetium_20150105_16896, Oropetium_20150105_13603, Oropetium_20150105_12347, Oropetium_20150105_01767, Oropetium_20150105_28441, Oropetium_20150105_22576,
Oropetium_20150105_19017, Oropetium_20150105_11331, Oropetium_20150105_13474, Oropetium_20150105_17778, Oropetium_20150105_25728, Oropetium_20150105_15388, Oropetium_20150105_20736, Oropetium_20150105_25505, Oropetium_20150105_18630, Oropetium_20150105_00781, Oropetium_20150105_16129, Oropetium_20150105_24664, Oropetium_20150105_18353, Oropetium_20150105_22203, Oropetium_20150105_26518, Oropetium_20150105_02314, Oropetium_20150105_22943, Oropetium_20150105_10714, Oropetium_20150105_03624, Oropetium_20150105_22593, Oropetium_20150105_07110, Oropetium_20150105_16004, Oropetium_20150105_04178, Oropetium_20150105_11121, Oropetium_20150105_10590,
Oropetium_20150105_24728, Oropetium_20150105_28080, Oropetium_20150105_05816, Oropetium_20150105_14675, Oropetium_20150105_25924, Oropetium_20150105_26090, Oropetium_20150105_15761, Oropetium_20150105_25674, Oropetium_20150105_14802, Oropetium_20150105_15507, Oropetium_20150105_22027, Oropetium_20150105_09490, Oropetium_20150105_21307, Oropetium_20150105_06138, Oropetium_20150105_20818, Oropetium_20150105_09632, Oropetium_20150105_27683, Oropetium_20150105_26957, Oropetium_20150105_24213, Oropetium_20150105_02138, Oropetium_20150105_23174, Oropetium_20150105_19420, Oropetium_20150105_12481, Oropetium_20150105_25503, Oropetium_20150105_09459,
Oropetium_20150105_27318, Oropetium_20150105_10585, Oropetium_20150105_18508, Oropetium_20150105_03904, Oropetium_20150105_14497, Oropetium_20150105_25777, Oropetium_20150105_24633, Oropetium_20150105_12189, Oropetium_20150105_19326, Oropetium_20150105_03262, Oropetium_20150105_03188, Oropetium_20150105_23771, Oropetium_20150105_17235, Oropetium_20150105_00608, Oropetium_20150105_25707, Oropetium_20150105_01684, Oropetium_20150105_14609, Oropetium_20150105_28123, Oropetium_20150105_17093, Oropetium_20150105_21399, Oropetium_20150105_15540, Oropetium_20150105_24415, Oropetium_20150105_02574, Oropetium_20150105_13304, Oropetium_20150105_00437,
Oropetium_20150105_08120, Oropetium_20150105_02486, Oropetium_20150105_21933, Oropetium_20150105_26697, Oropetium_20150105_03234, Oropetium_20150105_17229, Oropetium_20150105_14864, Oropetium_20150105_08290, Oropetium_20150105_12516, Oropetium_20150105_02558, Oropetium_20150105_27599, Oropetium_20150105_05327, Oropetium_20150105_13204, Oropetium_20150105_21293, Oropetium_20150105_12842, Oropetium_20150105_23026, Oropetium_20150105_08129, Oropetium_20150105_03683, Oropetium_20150105_23651, Oropetium_20150105_25011, Oropetium_20150105_14956, Oropetium_20150105_18178, Oropetium_20150105_25418, Oropetium_20150105_02285, Oropetium_20150105_14806,
Oropetium_20150105_22082, Oropetium_20150105_26113, Oropetium_20150105_13968, Oropetium_20150105_02240, Oropetium_20150105_00728, Oropetium_20150105_18374, Oropetium_20150105_28165, Oropetium_20150105_09744, Oropetium_20150105_04478, Oropetium_20150105_13032, Oropetium_20150105_27417, Oropetium_20150105_23280, Oropetium_20150105_17998, Oropetium_20150105_18093, Oropetium_20150105_18808, Oropetium_20150105_12970, Oropetium_20150105_00665, Oropetium_20150105_05272, Oropetium_20150105_08841, Oropetium_20150105_02268, Oropetium_20150105_13929, Oropetium_20150105_23744, Oropetium_20150105_08493, Oropetium_20150105_08698, Oropetium_20150105_09454,
Oropetium_20150105_02685, Oropetium_20150105_03754, Oropetium_20150105_01683, Oropetium_20150105_06465, Oropetium_20150105_28157, Oropetium_20150105_01078, Oropetium_20150105_17351, Oropetium_20150105_08603, Oropetium_20150105_04165, Oropetium_20150105_21343, Oropetium_20150105_12511, Oropetium_20150105_08811, Oropetium_20150105_03139, Oropetium_20150105_07299, Oropetium_20150105_06097, Oropetium_20150105_10051, Oropetium_20150105_25633, Oropetium_20150105_04031, Oropetium_20150105_00858, Oropetium_20150105_22242, Oropetium_20150105_12722, Oropetium_20150105_06905, Oropetium_20150105_15390, Oropetium_20150105_18592, Oropetium_20150105_09406,
Oropetium_20150105_21262, Oropetium_20150105_16097, Oropetium_20150105_18395, Oropetium_20150105_10260, Oropetium_20150105_04395, Oropetium_20150105_15616, Oropetium_20150105_16376, Oropetium_20150105_16650, Oropetium_20150105_05839, Oropetium_20150105_01281, Oropetium_20150105_13970, Oropetium_20150105_22794, Oropetium_20150105_11786, Oropetium_20150105_28341, Oropetium_20150105_24997, Oropetium_20150105_20059, Oropetium_20150105_02347, Oropetium_20150105_15372, Oropetium_20150105_07652, Oropetium_20150105_16758, Oropetium_20150105_04335, Oropetium_20150105_20671, Oropetium_20150105_19135, Oropetium_20150105_24846, Oropetium_20150105_25265,
Oropetium_20150105_24413, Oropetium_20150105_07240, Oropetium_20150105_08309, Oropetium_20150105_12229, Oropetium_20150105_22366, Oropetium_20150105_24263, Oropetium_20150105_06325, Oropetium_20150105_17644, Oropetium_20150105_03955, Oropetium_20150105_11310, Oropetium_20150105_07932, Oropetium_20150105_06554, Oropetium_20150105_02083, Oropetium_20150105_24762, Oropetium_20150105_11396, Oropetium_20150105_11173, Oropetium_20150105_12780, Oropetium_20150105_13256, Oropetium_20150105_11132, Oropetium_20150105_02038, Oropetium_20150105_03092, Oropetium_20150105_14818, Oropetium_20150105_14457, Oropetium_20150105_23522, Oropetium_20150105_14454,
Oropetium_20150105_19638, Oropetium_20150105_17481, Oropetium_20150105_04826, Oropetium_20150105_26762, Oropetium_20150105_01136, Oropetium_20150105_18532, Oropetium_20150105_18683, Oropetium_20150105_25515, Oropetium_20150105_00580, Oropetium_20150105_01041, Oropetium_20150105_09745, Oropetium_20150105_14541, Oropetium_20150105_15193, Oropetium_20150105_21897, Oropetium_20150105_09768, Oropetium_20150105_18284, Oropetium_20150105_21815, Oropetium_20150105_21611, Oropetium_20150105_13885, Oropetium_20150105_12312, Oropetium_20150105_00187, Oropetium_20150105_21868, Oropetium_20150105_24200, Oropetium_20150105_16545, Oropetium_20150105_03436,
Oropetium_20150105_09654, Oropetium_20150105_05230, Oropetium_20150105_22592, Oropetium_20150105_26817, Oropetium_20150105_20038, Oropetium_20150105_24491, Oropetium_20150105_08664, Oropetium_20150105_25804, Oropetium_20150105_06424, Oropetium_20150105_24461, Oropetium_20150105_15452, Oropetium_20150105_21348, Oropetium_20150105_01359, Oropetium_20150105_19980, Oropetium_20150105_23258, Oropetium_20150105_01698, Oropetium_20150105_13142, Oropetium_20150105_19562, Oropetium_20150105_02317, Oropetium_20150105_09742, Oropetium_20150105_09877, Oropetium_20150105_11008, Oropetium_20150105_05640, Oropetium_20150105_08980, Oropetium_20150105_25940,
Oropetium_20150105_20625, Oropetium_20150105_06270, Oropetium_20150105_01798, Oropetium_20150105_22474, Oropetium_20150105_06724, Oropetium_20150105_27239, Oropetium_20150105_21026, Oropetium_20150105_22214, Oropetium_20150105_27042, Oropetium_20150105_24774, Oropetium_20150105_03897, Oropetium_20150105_26461, Oropetium_20150105_04924, Oropetium_20150105_24297, Oropetium_20150105_05616, Oropetium_20150105_25858, Oropetium_20150105_15433, Oropetium_20150105_06989, Oropetium_20150105_16530, Oropetium_20150105_24442, Oropetium_20150105_13569, Oropetium_20150105_23473, Oropetium_20150105_03654, Oropetium_20150105_20490, Oropetium_20150105_23863,
Oropetium_20150105_17244, Oropetium_20150105_00730, Oropetium_20150105_13420, Oropetium_20150105_03974, Oropetium_20150105_12784, Oropetium_20150105_01753, Oropetium_20150105_09977, Oropetium_20150105_11164, Oropetium_20150105_18412, Oropetium_20150105_15753, Oropetium_20150105_14646, Oropetium_20150105_03803, Oropetium_20150105_20373, Oropetium_20150105_27649, Oropetium_20150105_15939, Oropetium_20150105_24919, Oropetium_20150105_27806, Oropetium_20150105_13630, Oropetium_20150105_09631, Oropetium_20150105_17903, Oropetium_20150105_22692, Oropetium_20150105_11408, Oropetium_20150105_19782, Oropetium_20150105_13738, Oropetium_20150105_18803,
Oropetium_20150105_20888, Oropetium_20150105_11947, Oropetium_20150105_13700, Oropetium_20150105_10410, Oropetium_20150105_02195, Oropetium_20150105_16628, Oropetium_20150105_08208, Oropetium_20150105_19744, Oropetium_20150105_05210, Oropetium_20150105_16389, Oropetium_20150105_01488, Oropetium_20150105_22048, Oropetium_20150105_12254, Oropetium_20150105_25636, Oropetium_20150105_01820, Oropetium_20150105_22213, Oropetium_20150105_10064, Oropetium_20150105_13671, Oropetium_20150105_07802, Oropetium_20150105_25718, Oropetium_20150105_27917, Oropetium_20150105_16900, Oropetium_20150105_26025, Oropetium_20150105_17989, Oropetium_20150105_20560,
Oropetium_20150105_09626, Oropetium_20150105_20995, Oropetium_20150105_12841, Oropetium_20150105_21805, Oropetium_20150105_14788, Oropetium_20150105_13877, Oropetium_20150105_17757, Oropetium_20150105_00702, Oropetium_20150105_09978, Oropetium_20150105_00237, Oropetium_20150105_21922, Oropetium_20150105_17493, Oropetium_20150105_00384, Oropetium_20150105_17254, Oropetium_20150105_02654, Oropetium_20150105_04458, Oropetium_20150105_12125, Oropetium_20150105_26081, Oropetium_20150105_11595, Oropetium_20150105_24777, Oropetium_20150105_10379, Oropetium_20150105_06621, Oropetium_20150105_10914, Oropetium_20150105_11636, Oropetium_20150105_08358,
Oropetium_20150105_24082, Oropetium_20150105_11715, Oropetium_20150105_13634, Oropetium_20150105_12910, Oropetium_20150105_14297, Oropetium_20150105_27241, Oropetium_20150105_12525, Oropetium_20150105_08717, Oropetium_20150105_23035, Oropetium_20150105_07117, Oropetium_20150105_23349, Oropetium_20150105_19966, Oropetium_20150105_23743, Oropetium_20150105_14385, Oropetium_20150105_03659, Oropetium_20150105_02990, Oropetium_20150105_04210, Oropetium_20150105_24151, Oropetium_20150105_24008, Oropetium_20150105_25753, Oropetium_20150105_09668, Oropetium_20150105_25177, Oropetium_20150105_24447, Oropetium_20150105_01229, Oropetium_20150105_10609,
Oropetium_20150105_00782, Oropetium_20150105_24076, Oropetium_20150105_11749, Oropetium_20150105_11695, Oropetium_20150105_16028, Oropetium_20150105_21148, Oropetium_20150105_14151, Oropetium_20150105_02336, Oropetium_20150105_04173, Oropetium_20150105_12113, Oropetium_20150105_22080, Oropetium_20150105_02343, Oropetium_20150105_10721, Oropetium_20150105_02965, Oropetium_20150105_22055, Oropetium_20150105_26525, Oropetium_20150105_23144, Oropetium_20150105_19770, Oropetium_20150105_03053, Oropetium_20150105_14438, Oropetium_20150105_00840, Oropetium_20150105_24303, Oropetium_20150105_21099, Oropetium_20150105_20621, Oropetium_20150105_07516,
Oropetium_20150105_20261, Oropetium_20150105_15423, Oropetium_20150105_02054, Oropetium_20150105_26437, Oropetium_20150105_26173, Oropetium_20150105_07250, Oropetium_20150105_08225, Oropetium_20150105_20478, Oropetium_20150105_12577, Oropetium_20150105_11190, Oropetium_20150105_09164, Oropetium_20150105_02346, Oropetium_20150105_10045, Oropetium_20150105_16077, Oropetium_20150105_22606, Oropetium_20150105_04592, Oropetium_20150105_15412, Oropetium_20150105_04023, Oropetium_20150105_17775, Oropetium_20150105_28259, Oropetium_20150105_26139, Oropetium_20150105_17839, Oropetium_20150105_25794, Oropetium_20150105_06684, Oropetium_20150105_19528,
Oropetium_20150105_13410, Oropetium_20150105_26603, Oropetium_20150105_19361, Oropetium_20150105_12705, Oropetium_20150105_01439, Oropetium_20150105_28376, Oropetium_20150105_04530, Oropetium_20150105_01576, Oropetium_20150105_22282, Oropetium_20150105_26399, Oropetium_20150105_20685, Oropetium_20150105_13972, Oropetium_20150105_16414, Oropetium_20150105_09639, Oropetium_20150105_17022, Oropetium_20150105_15385, Oropetium_20150105_07595, Oropetium_20150105_23676, Oropetium_20150105_15205, Oropetium_20150105_16326, Oropetium_20150105_01192, Oropetium_20150105_25411, Oropetium_20150105_07275, Oropetium_20150105_07109, Oropetium_20150105_04797,
Oropetium_20150105_23324, Oropetium_20150105_06798, Oropetium_20150105_28059, Oropetium_20150105_27106, Oropetium_20150105_15734, Oropetium_20150105_27566, Oropetium_20150105_21683, Oropetium_20150105_16250, Oropetium_20150105_13111, Oropetium_20150105_04268, Oropetium_20150105_12332, Oropetium_20150105_28343, Oropetium_20150105_12544, Oropetium_20150105_18766, Oropetium_20150105_08557, Oropetium_20150105_16732, Oropetium_20150105_05322, Oropetium_20150105_11720, Oropetium_20150105_04038, Oropetium_20150105_02316, Oropetium_20150105_11767, Oropetium_20150105_00904, Oropetium_20150105_09444, Oropetium_20150105_08766, Oropetium_20150105_02480,
Oropetium_20150105_28381, Oropetium_20150105_16463, Oropetium_20150105_26017, Oropetium_20150105_05365, Oropetium_20150105_21948, Oropetium_20150105_19604, Oropetium_20150105_02815, Oropetium_20150105_21901, Oropetium_20150105_27458, Oropetium_20150105_10989, Oropetium_20150105_01176, Oropetium_20150105_02791, Oropetium_20150105_09434, Oropetium_20150105_26339, Oropetium_20150105_19878, Oropetium_20150105_27709, Oropetium_20150105_21184, Oropetium_20150105_01990, Oropetium_20150105_22537, Oropetium_20150105_25495, Oropetium_20150105_02847, Oropetium_20150105_11068, Oropetium_20150105_10015, Oropetium_20150105_08914, Oropetium_20150105_03305,
Oropetium_20150105_11063, Oropetium_20150105_12704, Oropetium_20150105_09211, Oropetium_20150105_24310, Oropetium_20150105_12107, Oropetium_20150105_17343, Oropetium_20150105_16222, Oropetium_20150105_25257, Oropetium_20150105_14317, Oropetium_20150105_27506, Oropetium_20150105_22793, Oropetium_20150105_07547, Oropetium_20150105_20213, Oropetium_20150105_07746, Oropetium_20150105_04140, Oropetium_20150105_16934, Oropetium_20150105_03106, Oropetium_20150105_12251, Oropetium_20150105_24923, Oropetium_20150105_09561, Oropetium_20150105_21628, Oropetium_20150105_22188, Oropetium_20150105_19123, Oropetium_20150105_24825, Oropetium_20150105_18200,
Oropetium_20150105_10348, Oropetium_20150105_18989, Oropetium_20150105_25763, Oropetium_20150105_18230, Oropetium_20150105_17392, Oropetium_20150105_12691, Oropetium_20150105_06632, Oropetium_20150105_17171, Oropetium_20150105_03353, Oropetium_20150105_05926, Oropetium_20150105_05218, Oropetium_20150105_09313, Oropetium_20150105_16862, Oropetium_20150105_18191, Oropetium_20150105_22751, Oropetium_20150105_10341, Oropetium_20150105_20505, Oropetium_20150105_02898, Oropetium_20150105_22211, Oropetium_20150105_00408, Oropetium_20150105_13163, Oropetium_20150105_05129, Oropetium_20150105_00457, Oropetium_20150105_00179, Oropetium_20150105_13973,
Oropetium_20150105_27291, Oropetium_20150105_18492, Oropetium_20150105_27644, Oropetium_20150105_08058, Oropetium_20150105_11048, Oropetium_20150105_11489, Oropetium_20150105_04116, Oropetium_20150105_20823, Oropetium_20150105_08614, Oropetium_20150105_02819, Oropetium_20150105_11227, Oropetium_20150105_27760, Oropetium_20150105_25446, Oropetium_20150105_09787, Oropetium_20150105_16646, Oropetium_20150105_08482, Oropetium_20150105_08637, Oropetium_20150105_16973, Oropetium_20150105_20869, Oropetium_20150105_14805, Oropetium_20150105_00067, Oropetium_20150105_14049, Oropetium_20150105_16172, Oropetium_20150105_00928, Oropetium_20150105_28064,
Oropetium_20150105_10350, Oropetium_20150105_11194, Oropetium_20150105_17707, Oropetium_20150105_23124, Oropetium_20150105_14488, Oropetium_20150105_27053, Oropetium_20150105_26694, Oropetium_20150105_09642, Oropetium_20150105_25566, Oropetium_20150105_07396, Oropetium_20150105_26147, Oropetium_20150105_21257, Oropetium_20150105_24647, Oropetium_20150105_19666, Oropetium_20150105_26732, Oropetium_20150105_20573, Oropetium_20150105_25430, Oropetium_20150105_16659, Oropetium_20150105_12742, Oropetium_20150105_19392, Oropetium_20150105_04453, Oropetium_20150105_21630, Oropetium_20150105_06731, Oropetium_20150105_04352, Oropetium_20150105_13367,
Oropetium_20150105_07939, Oropetium_20150105_18420, Oropetium_20150105_14889, Oropetium_20150105_14453, Oropetium_20150105_10222, Oropetium_20150105_07424, Oropetium_20150105_20163, Oropetium_20150105_24453, Oropetium_20150105_07974, Oropetium_20150105_19488, Oropetium_20150105_15985, Oropetium_20150105_04931, Oropetium_20150105_10049, Oropetium_20150105_06687, Oropetium_20150105_07209, Oropetium_20150105_11119, Oropetium_20150105_01759, Oropetium_20150105_05309, Oropetium_20150105_02334, Oropetium_20150105_06285, Oropetium_20150105_13990, Oropetium_20150105_05041, Oropetium_20150105_15273, Oropetium_20150105_16367, Oropetium_20150105_23467,
Oropetium_20150105_08045, Oropetium_20150105_09815, Oropetium_20150105_22112, Oropetium_20150105_21049, Oropetium_20150105_24500, Oropetium_20150105_14148, Oropetium_20150105_20708, Oropetium_20150105_26618, Oropetium_20150105_25628, Oropetium_20150105_12002, Oropetium_20150105_11702, Oropetium_20150105_16072, Oropetium_20150105_23123, Oropetium_20150105_17397, Oropetium_20150105_06845, Oropetium_20150105_09029, Oropetium_20150105_17315, Oropetium_20150105_11802, Oropetium_20150105_20623, Oropetium_20150105_04269, Oropetium_20150105_16285, Oropetium_20150105_00022, Oropetium_20150105_28126, Oropetium_20150105_14355, Oropetium_20150105_15380,
Oropetium_20150105_28034, Oropetium_20150105_18852, Oropetium_20150105_05743, Oropetium_20150105_09755, Oropetium_20150105_07079, Oropetium_20150105_18057, Oropetium_20150105_11191, Oropetium_20150105_25706, Oropetium_20150105_07727, Oropetium_20150105_13172, Oropetium_20150105_16353, Oropetium_20150105_03510, Oropetium_20150105_21568, Oropetium_20150105_16735, Oropetium_20150105_21275, Oropetium_20150105_01519, Oropetium_20150105_23313, Oropetium_20150105_03514, Oropetium_20150105_15993, Oropetium_20150105_03427, Oropetium_20150105_10291, Oropetium_20150105_19055, Oropetium_20150105_23667, Oropetium_20150105_07202, Oropetium_20150105_09017,
Oropetium_20150105_05791, Oropetium_20150105_06857, Oropetium_20150105_08336, Oropetium_20150105_16093, Oropetium_20150105_27436, Oropetium_20150105_11774, Oropetium_20150105_27895, Oropetium_20150105_11940, Oropetium_20150105_10156, Oropetium_20150105_15931, Oropetium_20150105_01694, Oropetium_20150105_19062, Oropetium_20150105_09784, Oropetium_20150105_15046, Oropetium_20150105_26408, Oropetium_20150105_26189, Oropetium_20150105_26569, Oropetium_20150105_01868, Oropetium_20150105_04546, Oropetium_20150105_19203, Oropetium_20150105_16923, Oropetium_20150105_13614, Oropetium_20150105_15090, Oropetium_20150105_15186, Oropetium_20150105_18620,
Oropetium_20150105_17382, Oropetium_20150105_08491, Oropetium_20150105_17475, Oropetium_20150105_23076, Oropetium_20150105_26746, Oropetium_20150105_20895, Oropetium_20150105_15500, Oropetium_20150105_14683, Oropetium_20150105_10968, Oropetium_20150105_25125, Oropetium_20150105_04042, Oropetium_20150105_26578, Oropetium_20150105_24576, Oropetium_20150105_14126, Oropetium_20150105_11479, Oropetium_20150105_14428, Oropetium_20150105_05838, Oropetium_20150105_21427, Oropetium_20150105_00479, Oropetium_20150105_17607, Oropetium_20150105_04172, Oropetium_20150105_20193, Oropetium_20150105_05808, Oropetium_20150105_08593, Oropetium_20150105_25853,
Oropetium_20150105_23596, Oropetium_20150105_00544, Oropetium_20150105_16357, Oropetium_20150105_18175, Oropetium_20150105_13279, Oropetium_20150105_23914, Oropetium_20150105_16431, Oropetium_20150105_12530, Oropetium_20150105_17054, Oropetium_20150105_07931, Oropetium_20150105_19989, Oropetium_20150105_03725, Oropetium_20150105_08198, Oropetium_20150105_03681, Oropetium_20150105_11576, Oropetium_20150105_26504, Oropetium_20150105_15365, Oropetium_20150105_14714, Oropetium_20150105_11023, Oropetium_20150105_24414, Oropetium_20150105_06206, Oropetium_20150105_13361, Oropetium_20150105_24177, Oropetium_20150105_22587, Oropetium_20150105_11181,
Oropetium_20150105_18329, Oropetium_20150105_24901, Oropetium_20150105_16983, Oropetium_20150105_03102, Oropetium_20150105_13762, Oropetium_20150105_14260, Oropetium_20150105_27724, Oropetium_20150105_13159, Oropetium_20150105_06447, Oropetium_20150105_15829, Oropetium_20150105_09545, Oropetium_20150105_12735, Oropetium_20150105_23145, Oropetium_20150105_03841, Oropetium_20150105_22397, Oropetium_20150105_16011, Oropetium_20150105_06438, Oropetium_20150105_12209, Oropetium_20150105_20440, Oropetium_20150105_23049, Oropetium_20150105_02315, Oropetium_20150105_21425, Oropetium_20150105_09933, Oropetium_20150105_19362, Oropetium_20150105_01710,
Oropetium_20150105_20367, Oropetium_20150105_20414, Oropetium_20150105_25764, Oropetium_20150105_21030, Oropetium_20150105_06574, Oropetium_20150105_04063, Oropetium_20150105_27796, Oropetium_20150105_08332, Oropetium_20150105_17970, Oropetium_20150105_02357, Oropetium_20150105_18328, Oropetium_20150105_01622, Oropetium_20150105_06688, Oropetium_20150105_06581, Oropetium_20150105_22680, Oropetium_20150105_16288, Oropetium_20150105_27597, Oropetium_20150105_15308, Oropetium_20150105_17195, Oropetium_20150105_23690, Oropetium_20150105_02676, Oropetium_20150105_04044, Oropetium_20150105_09625, Oropetium_20150105_18244, Oropetium_20150105_03140

Regulon: Oropetium_20150105_07424 targets
